Ergot alkaloid biosynthesis in Metarhizium anisopliae BRIP 53293

Class: Alkaloid biosynthesis. Proteins placed by automatic annotation (unreviewed entries).

Other members. Genes: H634G_07563 (A0A0D9NSX5), H634G_05491 (A0A0D9NZJ8)
